One subsystem of AGORA2 Centipeda periodontii DSM 2778, a genome-scale metabolic model of Centipeda periodontii DSM 2778, version 2.01: 4 reactions and 2 genes.

reaction | equation | compartment | EC | gene rule | PMID
Chloramphenicol Microbiota nitroreduction | Chloramphenicol + proton + Nicotinamide adenine dinucleotide phosphate - reduced <=> Water + Nicotinamide adenine dinucleotide phosphate + Nitrosochloramphenicol | cytosol | - | 888060.3.1081.peg | -
Clonazepam Microbiota nitroreduction | Clonazepam + 3 proton + 3 Nicotinamide adenine dinucleotide phosphate - reduced <=> 7-Aminoclonazepam + 2 Water + 3 Nicotinamide adenine dinucleotide phosphate | cytosol | - | 888060.3.1081.peg | -
Cytidine Deaminase (Gemcitabine) | Gemcitabine + Water + proton => 2,2-Difluorodeoxyuridine + Ammonium | cytosol | - | 888060.3.91.peg | -
Nitrazepam Microbiota nitroreduction | 3 proton + 3 Nicotinamide adenine dinucleotide phosphate - reduced + Nitrazepam, Benzalin, Neozepam <=> 7-Amino Nitrozepam + 2 Water + 3 Nicotinamide adenine dinucleotide phosphate | cytosol | - | 888060.3.1081.peg | -

Subsystem: Drug metabolism